SNARE interactions in vesicular transport - Nothoprocta perdicaria (Chilean tinamou)
KEGG pathway npd04130
Organism: Nothoprocta perdicaria (Chilean tinamou) (Eukaryotes > Animals > Birds > Palaeognathae)
The steps and any description are KEGG's general ones. This genome's genes are matched to them by orthology.
Class: Genetic Information Processing > Folding, sorting and degradation

Interactions and regulation (reference wiring, genes placed by orthology):
* Key: -> activation, -| inhibition, => induced expression, =| repressed expression, --- binding, -+- dissociation, ..> indirect effect, -/- lost interaction, ... state change.
* VAMP1 group (VAMP1, VAMP2, VAMP3, 112957875 [VAMP2]) -> the complex of SNAP23 + STX1A group (STX1A, STX2, STX3, 112960394 [STX1B_2_3])
* VAMP4 -> the complex of SNAP23 + STX1A group
* VAMP4 -> the complex of STX16 + STX6 + VTI1B/VTI1A
* YKT6 -> the complex of VTI1B/VTI1A + STX8 + STX7
* BET1L/BET1 -> the complex of SEC22B + GOSR2
* SEC22B -> the complex of BNIP1 + USE1 + STX18

Genes:
* SNAP23 (112942491): synaptosomal-associated protein 23 [K08508]
* STX18 (112943100): syntaxin-18 isoform X1 [K08492]
* USE1 (112943934): vesicle transport protein USE1 [K08507]
* STX19 (112945356): syntaxin-19 [K08487]
* GOSR1 (112945377): Golgi SNAP receptor complex member 1 isoform X1 [K08495]
* SNAP29 (112945910): synaptosomal-associated protein 29 [K08509]
* STX2 (112945915): syntaxin-2 isoform X1 [K08486]
* VTI1B (112946386): vesicle transport through interaction with t-SNAREs homolog 1B [K08493]
* VAMP7 (112946967): vesicle-associated membrane protein 7 [K08515]
* VAMP2 (112947965): vesicle-associated membrane protein 2 [K13504]
* BET1L (112948053): BET1-like protein [K08504]
* STX16 (112949609): syntaxin-16 isoform X1 [K08489]
* VAMP8 (112950252): vesicle-associated membrane protein 8 [K08512]
* STX6 (112950406): syntaxin-6 [K08498]
* YKT6 (112950475): synaptobrevin homolog YKT6 [K08516]
* STX8 (112950988): syntaxin-8 [K08501]
* GOSR2 (112951064): Golgi SNAP receptor complex member 2 isoform X1 [K08496]
* BET1 (112951104): BET1 homolog [K08504]
* SEC22B (112951184): vesicle-trafficking protein SEC22b [K08517]
* VAMP4 (112951189): vesicle-associated membrane protein 4 [K08513]
* STX17 (112951474): syntaxin-17 isoform X1 [K08491]
* STX11 (112951973): syntaxin-11 [K08487]
* BNIP1 (112954506): vesicle transport protein SEC20 [K08497]
* STX7 (112954940): syntaxin-7 [K08488]
* STX1A (112956681): syntaxin-1A [K04560]
* STX3 (112956837): syntaxin-3 [K08486]
* VTI1A (112957039): vesicle transport through interaction with t-SNAREs homolog 1A isoform X1 [K08493]
* VAMP3 (112957384): vesicle-associated membrane protein 3 [K13505]
* 112957875: vesicle-associated membrane protein 2 [K13504]
* VAMP1 (112960102): vesicle-associated membrane protein 1 [K08510]
* 112960394: syntaxin-3-like [K08486]
